Aminoacyl-tRNA biosynthesis - Bacterioplanoides sp. SCSIO 12839
KEGG pathway bacz00970
Organism: Bacterioplanoides sp. SCSIO 12839 (Prokaryotes > Bacteria > other Gammaproteobacteria > Bacterioplanoides)
Derived from the reference map by orthology, which does not show that the pathway is active here.
Only part of this genome's gene assignments is listed here.
Class: Genetic Information Processing > Translation

[Reactions]
  L-Tyrosine => L-Tyrosyl-tRNA(Tyr). ATP + L-Tyrosine + tRNA(Tyr) <=> AMP + Diphosphate + L-Tyrosyl-tRNA(Tyr) (R02918, EC 6.1.1.1). Catalysed by tyrosyl-tRNA synthetase: tyrS (KFF03_01230).
  L-Alanine => L-Alanyl-tRNA. ATP + L-Alanine + tRNA(Ala) <=> AMP + Diphosphate + L-Alanyl-tRNA (R03038, EC 6.1.1.7). Catalysed by alanyl-tRNA synthetase: alaS (KFF03_13845).
  L-Arginine => L-Arginyl-tRNA(Arg). ATP + L-Arginine + tRNA(Arg) <=> AMP + Diphosphate + L-Arginyl-tRNA(Arg) (R03646, EC 6.1.1.19). Catalysed by arginyl-tRNA synthetase: KFF03_15330.
  L-Asparaginyl-tRNA(Asn) => L-Aspartyl-tRNA(Asn). L-Asparaginyl-tRNA(Asn) + L-Glutamate + Orthophosphate + ADP <=> L-Aspartyl-tRNA(Asn) + L-Glutamine + ATP + H2O (R04212, EC 6.3.5.6). Catalysed by aspartyl-tRNA(Asn)/glutamyl-tRNA(Gln) amidotransferase subunit A: gatA (KFF03_16290); aspartyl-tRNA(Asn)/glutamyl-tRNA(Gln) amidotransferase subunit B: gatB (KFF03_16285); aspartyl-tRNA(Asn)/glutamyl-tRNA(Gln) amidotransferase subunit C: gatC (KFF03_16295).
  L-Cysteine => L-Cysteinyl-tRNA(Cys). ATP + L-Cysteine + tRNA(Cys) <=> AMP + Diphosphate + L-Cysteinyl-tRNA(Cys) (R03650, EC 6.1.1.16). Catalysed by cysteinyl-tRNA synthetase: cysS (KFF03_10015).
  L-Glutamine => Glutaminyl-tRNA. ATP + L-Glutamine + tRNA(Gln) <=> AMP + Diphosphate + Glutaminyl-tRNA (R03652, EC 6.1.1.18). Catalysed by glutaminyl-tRNA synthetase: KFF03_10020.
  Glutaminyl-tRNA => L-Glutamyl-tRNA(Gln). Glutaminyl-tRNA + L-Glutamate + Orthophosphate + ADP <=> L-Glutamyl-tRNA(Gln) + L-Glutamine + ATP + H2O (R03905, EC 6.3.5.7). Catalysed by aspartyl-tRNA(Asn)/glutamyl-tRNA(Gln) amidotransferase subunit A: gatA; aspartyl-tRNA(Asn)/glutamyl-tRNA(Gln) amidotransferase subunit B: gatB; aspartyl-tRNA(Asn)/glutamyl-tRNA(Gln) amidotransferase subunit C: gatC.
  Glycine => Glycyl-tRNA(Gly). ATP + Glycine + tRNA(Gly) <=> AMP + Diphosphate + Glycyl-tRNA(Gly) (R03654, EC 6.1.1.14). Catalysed by glycyl-tRNA synthetase alpha chain: glyQ (KFF03_17415); glycyl-tRNA synthetase beta chain: glyS (KFF03_17420).
  L-Histidine => L-Histidyl-tRNA(His). ATP + L-Histidine + tRNA(His) <=> AMP + Diphosphate + L-Histidyl-tRNA(His) (R03655, EC 6.1.1.21). Catalysed by histidyl-tRNA synthetase: hisS (KFF03_12790).
  L-Isoleucine => L-Isoleucyl-tRNA(Ile). ATP + L-Isoleucine + tRNA(Ile) <=> AMP + Diphosphate + L-Isoleucyl-tRNA(Ile) (R03656, EC 6.1.1.5). Catalysed by isoleucyl-tRNA synthetase: ileS (KFF03_14635).
  L-Leucine => L-Leucyl-tRNA. ATP + L-Leucine + tRNA(Leu) <=> AMP + Diphosphate + L-Leucyl-tRNA (R03657, EC 6.1.1.4). Catalysed by leucyl-tRNA synthetase: leuS (KFF03_03495).
  L-Lysine => L-Lysyl-tRNA. ATP + L-Lysine + tRNA(Lys) <=> AMP + Diphosphate + L-Lysyl-tRNA (R03658, EC 6.1.1.6). Catalysed by lysyl-tRNA synthetase, class II: lysS (KFF03_03140).
  L-Methionine => L-Methionyl-tRNA. ATP + L-Methionine + tRNA(Met) <=> AMP + Diphosphate + L-Methionyl-tRNA (R03659, EC 6.1.1.10). Catalysed by methionyl-tRNA synthetase: metG (KFF03_13330).
  L-Methionyl-tRNA + 10-Formyltetrahydrofolate <=> Tetrahydrofolate + N-Formylmethionyl-tRNA (R03940, EC 2.1.2.9). Catalysed by methionyl-tRNA formyltransferase: fmt (KFF03_17380).
  L-Phenylalanine => L-Phenylalanyl-tRNA(Phe). ATP + L-Phenylalanine + tRNA(Phe) <=> AMP + Diphosphate + L-Phenylalanyl-tRNA(Phe) (R03660, EC 6.1.1.20). Catalysed by phenylalanyl-tRNA synthetase alpha chain: pheS (KFF03_06445); phenylalanyl-tRNA synthetase beta chain: pheT (KFF03_06450).
  L-Proline => L-Prolyl-tRNA(Pro). ATP + L-Proline + tRNA(Pro) <=> AMP + Diphosphate + L-Prolyl-tRNA(Pro) (R03661, EC 6.1.1.15). Catalysed by prolyl-tRNA synthetase: KFF03_07495.
  L-Serine => L-Seryl-tRNA(Ser). ATP + L-Serine + tRNA(Ser) <=> AMP + Diphosphate + L-Seryl-tRNA(Ser) (R03662, EC 6.1.1.11). Catalysed by seryl-tRNA synthetase: serS (KFF03_09155).
  L-Threonine => L-Threonyl-tRNA(Thr). ATP + L-Threonine + tRNA(Thr) <=> AMP + Diphosphate + L-Threonyl-tRNA(Thr) (R03663, EC 6.1.1.3). Catalysed by threonyl-tRNA synthetase: thrS (KFF03_06425).
  L-Tryptophan => L-Tryptophanyl-tRNA(Trp). ATP + L-Tryptophan + tRNA(Trp) <=> AMP + Diphosphate + L-Tryptophanyl-tRNA(Trp) (R03664, EC 6.1.1.2). Catalysed by tryptophanyl-tRNA synthetase: KFF03_07430, trpS (KFF03_12455).
  L-Valine => L-Valyl-tRNA(Val). ATP + L-Valine + tRNA(Val) <=> AMP + Diphosphate + L-Valyl-tRNA(Val) (R03665, EC 6.1.1.9). Catalysed by valyl-tRNA synthetase: KFF03_08715.
  L-Aspartate => L-Aspartyl-tRNA(Asp). tRNA(Asp) + L-Aspartate + ATP <=> L-Aspartyl-tRNA(Asp) + Diphosphate + AMP (R05577, EC 6.1.1.12). Catalysed by aspartyl-tRNA synthetase: aspS (KFF03_09790).
  L-Glutamate => L-Glutamyl-tRNA(Glu). tRNA(Glu) + L-Glutamate + ATP <=> L-Glutamyl-tRNA(Glu) + Diphosphate + AMP (R05578, EC 6.1.1.17). Catalysed by glutamyl-tRNA synthetase: KFF03_07835.
  L-Serine => L-Seryl-tRNA(Sec). ATP + L-Serine + tRNA(Sec) <=> AMP + Diphosphate + L-Seryl-tRNA(Sec) (R08218, EC 6.1.1.11). Catalysed by seryl-tRNA synthetase: serS.

[Other genes on the map]
  KFF03_06045: tRNA-Asp [K14221]
  KFF03_01240: tRNA-Ile [K14227]
  KFF03_00785: tRNA-Trp [K14235]
